Adenosylcobalamin biosynthesis in Cognatishimia maritima

Class: Cofactor biosynthesis. Proteins placed by automatic annotation (unreviewed entries).

Sub-pathway: cob(II)yrinate a,c-diamide from precorrin-2 (aerobic route)
Step 9 of 10: hydrogenobyrinic acid a,c-diamide synthase (glutamine-hydrolyzing) (EC 6.3.5.9). Genes: cobB (SAMN04488044_2889, A0A1M5UER4)
  hydrogenobyrinate + 2 L-glutamine + 2 ATP + 2 H2O = hydrogenobyrinate a,c-diamide + 2 L-glutamate + 2 ADP + 2 phosphate + 2 H(+) [RHEA:12544]

Sub-pathway: adenosylcobalamin from cob(II)yrinate a,c-diamide
Step 2 of 7: corrinoid adenosyltransferase (EC 2.5.1.17). Genes: SAMN04488044_1344 (A0A1M5MV70), SAMN04488044_2877 (A0A1M5UDK9)
  2 cob(II)yrinate a,c diamide + reduced [electron-transfer flavoprotein] + 2 ATP = 2 adenosylcob(III)yrinate a,c-diamide + 2 triphosphate + oxidized [electron-transfer flavoprotein] + 3 H(+) [RHEA:11528]
  2 cob(II)alamin + reduced [electron-transfer flavoprotein] + 2 ATP = 2 adenosylcob(III)alamin + 2 triphosphate + oxidized [electron-transfer flavoprotein] + 3 H(+) [RHEA:28671]
Step 5 of 7: adenosylcobinamide-phosphate guanylyltransferase (EC 2.7.7.62); adenosylcobinamide kinase (EC 2.7.1.156). Genes: SAMN04488044_2353 (A0A1M5S0G4)
  adenosylcob(III)inamide phosphate + GTP + H(+) = adenosylcob(III)inamide-GDP + diphosphate [RHEA:22712]
  adenosylcob(III)inamide + GTP = adenosylcob(III)inamide phosphate + GDP + H(+) [RHEA:15765]
  adenosylcob(III)inamide + ATP = adenosylcob(III)inamide phosphate + ADP + H(+) [RHEA:15769]
Step 7 of 7: adenosylcobinamide-GDP ribazoletransferase (EC 2.7.8.26). Genes: cobS (SAMN04488044_3056, A0A1M5V2M4)
  alpha-ribazole 5'-phosphate + adenosylcob(III)inamide-GDP = adenosylcob(III)alamin 5'-phosphate + GMP + H(+) [RHEA:23560]
  alpha-ribazole + adenosylcob(III)inamide-GDP = adenosylcob(III)alamin + GMP + H(+) [RHEA:16049]

Not placed at a step:
Other members. Genes: cobD (SAMN04488044_1497, A0A1M5NEA7), cobQ (SAMN04488044_2875, A0A1M5UDN0), SAMN04488044_2883 (A0A1M5UE49), SAMN04488044_2884 (A0A1M5UE65), SAMN04488044_2882 (A0A1M5UED2), SAMN04488044_2888 (A0A1M5UEN7), SAMN04488044_2885 (A0A1M5UEY3), SAMN04488044_2886 (A0A1M5UF10)
